Protein biosynthesis > translation initiation > Pre-Initiation Complex (PIC) module > eIF3 mRNA-to-PIC binding complex > component eIF3j
Glycine max, MapMan bin assignment (PLAZA 5.0)

Identifier: 17.4.1.3.10
Parent bin: Protein biosynthesis > translation initiation > Pre-Initiation Complex (PIC) module > eIF3 mRNA-to-PIC binding complex

Genes assigned to this bin (2):
- LOC100775181 (eukaryotic translation initiation factor 3 subunit J)
- LOC100783973 (eukaryotic translation initiation factor 3 subunit J)
